L-proline biosynthesis in Allosaccharopolyspora coralli

Class: Amino-acid biosynthesis. Proteins placed by automatic annotation (unreviewed entries).

Sub-pathway: L-glutamate 5-semialdehyde from L-glutamate
Step 1 of 2: glutamate 5-kinase (EC 2.7.2.11). Genes: proB (GIY23_06425, A0A5Q3Q708)
  L-glutamate + ATP = L-glutamyl 5-phosphate + ADP [RHEA:14877]
Step 2 of 2: glutamate-5-semialdehyde dehydrogenase (EC 1.2.1.41). Genes: proA (GIY23_06440, A0A5Q3QCF8)
  L-glutamate 5-semialdehyde + phosphate + NADP(+) = L-glutamyl 5-phosphate + NADPH + H(+) [RHEA:19541]

Sub-pathway: L-proline from L-glutamate 5-semialdehyde
Step 1 of 1: pyrroline-5-carboxylate reductase (EC 1.5.1.2). Genes: proC (GIY23_21015, A0A5Q3QJP0)
  L-proline + NAD(+) = (S)-1-pyrroline-5-carboxylate + NADH + 2 H(+) [RHEA:14105]
  L-proline + NADP(+) = (S)-1-pyrroline-5-carboxylate + NADPH + 2 H(+) [RHEA:14109]

Not placed at a step:
Other members. Genes: rocD (GIY23_08350, A0A5Q3Q5C2)
